# Cyanoamino acid metabolism - Entomomonas asaccharolytica
KEGG pathway eaz00460
Organism: Entomomonas asaccharolytica (Prokaryotes > Bacteria > other Gammaproteobacteria > Entomomonas)
Genes are placed on KEGG's reference pathway by orthology. The organism may not use every step.
Class: Metabolism > Metabolism of other amino acids

[Reactions]
* L-Asparagine => L-Aspartate. L-Asparagine + H2O <=> L-Aspartate + Ammonia (R00485, EC 3.5.1.1). Catalysed by L-asparaginase: JHT90_10130.
* 3-Cyano-L-alanine => gamma-Glutamyl-beta-cyanoalanine. 3-Cyano-L-alanine + L-Glutamate <=> gamma-Glutamyl-beta-cyanoalanine + H2O (R03970, EC 2.3.2.2). Catalysed by gamma-glutamyltranspeptidase / glutathione hydrolase: ggt (JHT90_09130).
* 3-Aminopropiononitrile => gamma-Glutamyl-beta-aminopropiononitrile. 3-Aminopropiononitrile + L-Glutamate <=> gamma-Glutamyl-beta-aminopropiononitrile + H2O (R03971, EC 2.3.2.2). Catalysed by gamma-glutamyltranspeptidase / glutathione hydrolase: ggt.
* Glycine <=> L-Serine. 5,10-Methylenetetrahydrofolate + Glycine + H2O <=> Tetrahydrofolate + L-Serine (R00945, EC 2.1.2.1). Catalysed by glycine hydroxymethyltransferase: JHT90_08845.
